Threonine and Lysine Metabolism in Desulfobacter vibrioformis DSM 8776
Subsystem of EMBL GEMs Desulfobacter vibrioformis DSM 8776, a genome-scale metabolic model of Desulfobacter vibrioformis DSM 8776. It holds 9 reactions and 12 genes.
The model file names no subsystems; reactions are grouped by the subsystem or pathway that their identifiers have in BiGG, VMH, KEGG or MetaCyc, so a group may be only a fragment of its pathway.

1. Aspartate kinase, EC 2.7.2.4
   L-Aspartate + ATP ⇌ 4-Phospho-L-aspartate + ADP  (cytosol)
   Genes: WP_035235679.1

2. Aspartate-semialdehyde dehydrogenase, EC 1.2.1.11
   L-Aspartate 4-semialdehyde + NADP+ + Phosphate ⇌ 4-Phospho-L-aspartate + H+ + NADPH  (cytosol)
   Genes: WP_035239144.1

3. Diaminopimelate epimerase, EC 5.1.1.7
   LL-2,6-Diaminoheptanedioate ⇌ Meso-2,6-Diaminoheptanedioate  (cytosol)
   Genes: WP_084691893.1

4. Diaminopimelate decarboxylase, EC 4.1.1.20
   Meso-2,6-Diaminoheptanedioate + H+ → CO2 + L-Lysine  (cytosol)
   Genes: WP_035237585.1 or WP_035238308.1 or WP_035239823.1

5. Homoserine dehydrogenase (NADPH), EC 1.1.1.3
   L-Homoserine + NADP+ ⇌ L-Aspartate 4-semialdehyde + H+ + NADPH  (cytosol)
   Genes: WP_035241318.1

6. Dihydrodipicolinate synthase
   L-Aspartate 4-semialdehyde + Pyruvate → 2,3-Dihydrodipicolinate + H+ + 2 H2O  (cytosol)
   Genes: WP_035235553.1 or WP_035238795.1

7. Dihydrodipicolinate reductase (NADPH), EC 1.3.1.26
   2,3-Dihydrodipicolinate + H+ + NADPH → NADP+ + 2,3,4,5-Tetrahydrodipicolinate  (cytosol)
   Genes: WP_035236887.1

8. Succinyldiaminopimelate transaminase, EC 2.6.1.17
   2-Oxoglutarate + N-Succinyl-LL-2,6-diaminoheptanedioate ⇌ L-Glutamate + N-Succinyl-2-L-amino-6-oxoheptanedioate  (cytosol)
   Genes: WP_084691640.1

9. Threonine synthase, EC 4.2.3.1
   H2O + O-Phospho-L-homoserine → Phosphate + L-Threonine  (cytosol)
   Genes: WP_035237130.1